EMBL GEMs Flavobacterium sasangense DSM 21067: Sulfur metabolism
Organism: Flavobacterium sasangense DSM 21067
4 reactions and 1 gene.
The model file names no subsystems; reactions are grouped by the subsystem or pathway that their identifiers have in BiGG, VMH, KEGG or MetaCyc, so a group may be only a fragment of its pathway.

1. FMNH2 dependent monooxygenase
   Reduced FMN + O2 + Taurine -> Aminoacetaldehyde + FMN + H+ + H2O + Sulfite  (cytosol)

2. Aminoacetaldehyde oxidation
   Aminoacetaldehyde + H2O + NAD+ -> Glycine + 2 H+ + NADH  (cytosol)
   Genes: WP_026726640.1

3. Sulfite reductase (NADPH2), EC 1.8.1.2
   5 H+ + 3 NADPH + Sulfite -> 3 H2O + Hydrogen sulfide + 3 NADP+  (cytosol)

4. Sulfite reductase (menaquinol) periplasmic
   3 Menaquinol 8 [cytosol] + 2 H+ [periplasm] + Sulfite [periplasm] -> 3 Menaquinone 8 [cytosol] + 3 H2O [periplasm] + Hydrogen sulfide [periplasm]